L-methionine biosynthesis via salvage pathway in Hyaloscypha variabilis F

Class: Amino-acid biosynthesis. Proteins placed by automatic annotation (unreviewed entries).

Sub-pathway: S-methyl-5-thio-alpha-D-ribose 1-phosphate from S-methyl-5'-thioadenosine (phosphorylase route)
Step 1 of 1: S-methyl-5'-thioadenosine phosphorylase (EC 2.4.2.28). Genes: L207DRAFT_516197 (A0A2J6R9Q4)
  S-methyl-5'-thioadenosine + phosphate = 5-(methylsulfanyl)-alpha-D-ribose 1-phosphate + adenine [RHEA:11852]

Sub-pathway: L-methionine from S-methyl-5-thio-alpha-D-ribose 1-phosphate
Step 1 of 6: S-methyl-5-thioribose-1-phosphate isomerase (EC 5.3.1.23). Genes: MRI1 (L207DRAFT_28374, A0A2J6RMQ8)
  5-(methylsulfanyl)-alpha-D-ribose 1-phosphate = 5-(methylsulfanyl)-D-ribulose 1-phosphate [RHEA:19989]
Step 2 of 6: methylthioribulose 1-phosphate dehydratase (EC 4.2.1.109). Genes: MDE1 (L207DRAFT_529724, A0A2J6RMQ0)
  5-(methylsulfanyl)-D-ribulose 1-phosphate = 5-methylsulfanyl-2,3-dioxopentyl phosphate + H2O [RHEA:15549]
Step 3 of 6: acireductone synthase (EC 3.1.3.77). Genes: UTR4 (L207DRAFT_542639, A0A2J6RXX7)
  5-methylsulfanyl-2,3-dioxopentyl phosphate + H2O = 1,2-dihydroxy-5-(methylsulfanyl)pent-1-en-3-one + phosphate [RHEA:21700]
Step 5 of 6: acireductone dioxygenase (Fe(2+)-requiring) (EC 1.13.11.54); acireductone dioxygenase (Ni(2+)-requiring) (EC 1.13.11.53). Genes: ADI1 (L207DRAFT_510236, A0A2J6RZ04)
  1,2-dihydroxy-5-(methylsulfanyl)pent-1-en-3-one + O2 = 4-methylsulfanyl-2-oxobutanoate + formate + 2 H(+) [RHEA:24504]
  1,2-dihydroxy-5-(methylsulfanyl)pent-1-en-3-one + O2 = 3-(methylsulfanyl)propanoate + CO + formate + 2 H(+) [RHEA:14161]
